MapMan bin: Cell cycle organisation > cell cycle control > cyclin-dependent regulation
Species: Brachypodium distachyon
Database: MapMan bin assignment (PLAZA 5.0)
Identifier: 13.1.1
Parent bin: Cell cycle organisation > cell cycle control
Child terms with annotated genes: Cell cycle organisation > cell cycle control > cyclin-dependent regulation > cyclin activities (46); Cell cycle organisation > cell cycle control > cyclin-dependent regulation > cyclin-dependent protein kinase complex (14); Cell cycle organisation > cell cycle control > cyclin-dependent regulation > cyclin-dependent protein kinase inhibitor activities (17)

Cell cycle organisation > cell cycle control > cyclin-dependent regulation > cyclin activities (46):
Bradi1g29543, Bradi2g07951, Bradi2g07956, Bradi2g31633, Bradi5g22710, LOC100821206, LOC100821457, LOC100821682, LOC100822201, LOC100823057, LOC100824073, LOC100824456, LOC100824825, LOC100826941, LOC100827599, LOC100828041, LOC100828267, LOC100828499, LOC100828838, LOC100829155, LOC100829376, LOC100830061, LOC100830239, LOC100831306, LOC100832008,
LOC100832981, LOC100833039, LOC100833623, LOC100834254, LOC100835427, LOC100835840, LOC100836992, LOC100837020, LOC100837223, LOC100837451, LOC100839042, LOC100840426, LOC100840708, LOC100841255, LOC100841621, LOC100842448, LOC100842969, LOC100843139, LOC100845231, LOC100845488, LOC104583963

Cell cycle organisation > cell cycle control > cyclin-dependent regulation > cyclin-dependent protein kinase complex (14):
Bradi2g61310, LOC100821247, LOC100824403, LOC100825053, LOC100825427, LOC100825949, LOC100829615, LOC100831093, LOC100833383, LOC100833738, LOC100836145, LOC100836577, LOC100839799, LOC100840494

Cell cycle organisation > cell cycle control > cyclin-dependent regulation > cyclin-dependent protein kinase inhibitor activities (17):
LOC100823207, LOC100840967, LOC100837514, LOC112269745, LOC100841374, LOC106866585, LOC100835341, Bradi1g61402, LOC100838513, LOC100824866, LOC100832471, LOC104583948, LOC100845673, LOC100829859, LOC100833698, Bradi3g40671, LOC100835773
